Organism: Saccharum spontaneum
Source: MapMan bin assignment (PLAZA 5.0)

Sulfur carrier component CNX7 (2):
Sspon.04G0009250-2D, Sspon.04G0009250-1A

MapMan bin: Coenzyme metabolism > molybdenum cofactor biosynthesis > molybdopterin biosynthesis > molybdopterin synthase complex
Identifier: 7.1.2.2
Parent bin: Coenzyme metabolism > molybdenum cofactor biosynthesis > molybdopterin biosynthesis
Child terms with annotated genes: Coenzyme metabolism > molybdenum cofactor biosynthesis > molybdopterin biosynthesis > molybdopterin synthase complex > sulfur carrier component CNX7 (2)
